Pathway: Glutathione metabolism - Geoglobus ahangari
KEGG pathway gah00480
Organism: Geoglobus ahangari (Prokaryotes > Archaea > Methanobacteriota > Geoglobus)
Derived from the reference map by orthology, which does not show that the pathway is active here.
Class: Metabolism > Metabolism of other amino acids

Reactions:
NADP+ => NADPH. Isocitrate + NADP+ <=> 2-Oxoglutarate + CO2 + NADPH + H+ (R00267, EC 1.1.1.42). Catalysed by isocitrate dehydrogenase: GAH_01703.
Putrescine => Spermidine. S-Adenosylmethioninamine + Putrescine <=> 5'-Methylthioadenosine + Spermidine (R01920, EC 2.5.1.16). Catalysed by spermidine synthase: GAH_00406.
Cadaverine => Aminopropylcadaverine. S-Adenosylmethioninamine + Cadaverine <=> 5'-Methylthioadenosine + Aminopropylcadaverine (R08359, EC 2.5.1.16). Catalysed by spermidine synthase: GAH_00406.
